Glycerophospholipid metabolism in Natronincola peptidivorans

Class: Membrane lipid metabolism. Proteins placed by automatic annotation (unreviewed entries).

Member: glycerol-3-phosphate dehydrogenase [NAD(P)(+)] (EC 1.1.1.94); glycerol-3-phosphate dehydrogenase (NAD(+)) (EC 1.1.1.8). Genes: gpsA (SAMN05660297_00097, A0A1H9Y8N7)
  sn-glycerol 3-phosphate + NAD(+) = dihydroxyacetone phosphate + NADH + H(+) [RHEA:11092]
  sn-glycerol 3-phosphate + NADP(+) = dihydroxyacetone phosphate + NADPH + H(+) [RHEA:11096]
